RNA processing > RNA export > receptor-mediated nuclear transport > cargo adapter protein activities
Spirodela polyrhiza, MapMan bin assignment (MapMan store resource 545)

Identifier: 16.3.1.2
Parent bin: RNA processing > RNA export > receptor-mediated nuclear transport
Child terms with annotated genes: RNA processing > RNA export > receptor-mediated nuclear transport > cargo adapter protein activities > trimethylguanosine-capped RNA import adaptor (Snurportin) (1); RNA processing > RNA export > receptor-mediated nuclear transport > cargo adapter protein activities > snRNA export adaptor (PHAX) (1)

RNA processing > RNA export > receptor-mediated nuclear transport > cargo adapter protein activities > trimethylguanosine-capped RNA import adaptor (Snurportin) (1):
spipo4g0052700

RNA processing > RNA export > receptor-mediated nuclear transport > cargo adapter protein activities > snRNA export adaptor (PHAX) (1):
- spipo21g0014100
